Exchange and demand reactions in Thermosipho atlanticus DSM 15807
Subsystem of EMBL GEMs Thermosipho atlanticus DSM 15807, a genome-scale metabolic model of Thermosipho atlanticus DSM 15807. It holds 96 reactions.

Boundary reactions, extracellular space, both ways: (S)-Propane-1,2-diol; D-Glucose; H2O; 2',3'-Cyclic AMP; 2',3'-Cyclic CMP; 2',3'-Cyclic GMP; 2',3'-Cyclic UMP; H+; Bicarbonate; 2-Oxobutanoate; L-Leucine; 3'-AMP; 3'-cmp; 3'-GMP; 3'-UMP; 4-Aminobenzoate; 4-Hydroxybenzoate; L-Alanine; Chloride; L-Arabinose; Acetaldehyde; N-Acetyl-D-glucosamine; Phosphate; Riboflavin; Ammonium; Adenine; Aminoimidazole-riboside; D-Alanyl-D-alanine; L-Asparagine; D-Alanine; L-Threonine; L-Arginine; Maltose; Maltotriose; Starch n=1200 repeat units (300 repeat units amylose, 900 repeat units amylopectin, corresponds to potatoe starch); Amylose (n=300 repeat units, alpha-1,4-glc); Fe3+; L-Lysine; Ornithine; L-Phenylalanine; Potassium; L-Proline; Butyrate (n-C4:0); Calcium; Magnesium; Mn2+; Co2+; Zinc; Succinate; CO2; Cu2+; O2; L-Glutamate; Deoxyribose; Fe2+; L-Fucose; Fumarate; Glycerophosphoglycerol; D-Galactose; D-Glucuronate; Glycerol 3-phosphate; Glycolate; Glycogen (n=1500 repeat units) (glc alpha 1,4/6 glc); Glycogen; Guanine; Hydrogen sulfide; L-Histidine; 4-Hydroxyphenylacetate; Hypoxanthine; Indole 3 acetaldehyde; L-Isoleucine; Indole; Laminaribiose; Maltoheptaose; Maltotetraose; Melibiose; L-Methionine; Undecaprenyl diphosphate; Nitrous oxide; Nicotinate; Nitrite; Nitrate; Undecaprenyl diphosphate galactose-rhamnose-mannose-abequose-acetyl; Putrescine; Pullulan (n=1200 repeat units, alpha-1,4 and alph-1,6 bounds); Sulfate; L-Tryptophan; L-Valine; Raffinose; Spermidine; D-Ribose; Thymine; Trehalose; Undecaprenyl phosphate; Uracil.

Boundary reactions, cytosol, leaves the system: 4-Hydroxy-benzyl alcohol.